Nutrient uptake > metal homeostasis > copper
Cucumis sativus L., MapMan bin assignment (PLAZA 5.0)

Identifier: 25.4.3
Parent bin: Nutrient uptake > metal homeostasis
Child terms with annotated genes: Nutrient uptake > metal homeostasis > copper > regulation (5); Nutrient uptake > metal homeostasis > copper > uptake transport (8)

Nutrient uptake > metal homeostasis > copper > regulation (5):
CsaV3_3G027090, CsaV3_3G014040, CsaV3_4G029750, CsaV3_4G029740, CsaV3_6G037460

Nutrient uptake > metal homeostasis > copper > uptake transport (8):
- CsaV3_1G035770
- CsaV3_1G034650
- CsaV3_4G025720
- CsaV3_3G034410
- CsaV3_7G016200
- CsaV3_1G035760
- CsaV3_6G031870
- CsaV3_5G035570
